# Protein modification > phosphorylation > TKL protein kinase superfamily > LRR-VI protein kinase families > protein kinase (LRR-VI-2)

Organism: Spirodela polyrhiza
Source: MapMan bin assignment (PLAZA 5.0)

Genes assigned to this bin (3):
- Spipo1G0033100
- Spipo18G0026100
- Spipo0G0083100

Identifier: 18.4.1.6.2
Parent bin: Protein modification > phosphorylation > TKL protein kinase superfamily > LRR-VI protein kinase families
